orientin and isoorientin biosynthesis I

Organism: Oryza sativa japonica
Source: OryzaCyc PMN 17 (computationally predicted pathway/genome database)

Steps:
1. (2S)-eriodictyol + Red-NADPH-Hemoprotein-Reductases + dioxygen + H+ => 2-hydroxyeriodictyol + Ox-NADPH-Hemoprotein-Reductases + H2O (EC 1.14.14.162; RXN-14077)
   enzyme: eriodictyol 2-hydroxylase, encoded by CYP93G2 (Os06g0102100); evidence: PMID 20647377. Note: The P450 monoxygenase CYP93G2 was analyzed by recombinant enzyme assays and with transgenic arabidopsis and in a CYP93G2 T-DNA insertion mutant rice [PMID 20647377]. The expressed protein is closely related to Sorghum CYP93G3 with 69.7% sequence identity, has 518 amino acids with a signature sequences of a pro hinge region, an oxygen-binding pocket and a heme-binding motif of P450 enzymes.
2. 2-hydroxyeriodictyol <=> 1-(3,4-dihydroxyphenyl)-3-(2,4,6-trihydroxyphenyl)propane-1,3-dione + H+ (RXN-14078; spontaneous)
3. 1-(3,4-dihydroxyphenyl)-3-(2,4,6-trihydroxyphenyl)propane-1,3-dione + UDP-α-D-glucose => 1-(3,4-dihydroxyphenyl)-3-(3-C-glucosyl-2,4,6-trihydroxyphenyl)propane-1,3-dione + UDP + H+ (EC 2.4.1.360; RXN-14079)
   enzyme: eriodictyol dibenzoylmethane tautomer 8C-glucosyltransferase, encoded by CGT (Os06g0288300); evidence: PMID 19411659. Note: A protein fraction from rice tissues with C-glycosyltransferase activity was chromatographically purified, and sequenced. The protein sequence was blasted against the rice genome and the corresponding gene isolated and cloned. The gene named OsCGT belongs to the O-glycosyltransferase family, but specifically C-glycosylates and has negligible O-glycosyltransferase activity [PMID 19411659].
   enzyme: eriodictyol dibenzoylmethane tautomer 6C-glucosyltransferase, encoded by CGT (Os06g0288300); evidence: PMID 19411659. Note: A protein fraction from rice tissues with C-glycosyltransferase activity was chromatographically purified, and sequenced. The protein sequence was blasted against the rice genome and the corresponding gene isolated and cloned. The gene named OsCGT belongs to the O-glycosyltransferase family, but specifically C-glycosylates and has negligible O-glycosyltransferase activity [PMID 19411659].
4. 1-(3,4-dihydroxyphenyl)-3-(3-C-glucosyl-2,4,6-trihydroxyphenyl)propane-1,3-dione => orientin + H2O (EC 4.2.1; RXN-14082)
   no enzyme is linked to this step in the database
5. 1-(3,4-dihydroxyphenyl)-3-(3-C-glucosyl-2,4,6-trihydroxyphenyl)propane-1,3-dione => isoorientin + H2O (EC 4.2.1; RXN-14081)
   enzyme: 2-hydroxyeriodictyol 6C-glucoside dehydratase, gene not recorded; evidence: PMID 19411659. Note: Please note: The subspecies of rice associated with this enzyme was not recorded when it was originally curated. A protein activity that converts 2-hydroxyflavanone-C-glucosides to their corresponding 6C-glucosides. It is 2-hydroxyflavanone-C-glucoside dehydratase which is also present in etiolated wheat seedlings, another species that accumulates 6C-glucosides [PMID 19411659]. This enzyme is necessary for the completion of flavone-C-glycoside biosynthesis.
   follows step 3

Genes (2): CYP93G2, CGT

Identifier: PWY-7188
Pathway class: Flavone Biosynthesis
Linked pathways: (2S)-eriodictyol -> luteolin biosynthesis
References: PMID 17404902, 1824129, 16651765, 12026171, 11172671, 20647377, 19411659, 16494903, 25479084

Summary:
Supporting evidence for this pathway in Oryza sativa Japonica Group: Enzyme(s) that catalyzes one or more of the key reactions in this pathway were predicted in Oryza sativa Japonica Group. Summary from MetaCyc: General Background C-glycosides are widespread in the plant kingdom and have been shown to occur in at least 20 families of angiosperms. Moreover, they have also been found in insects and microbes [PMID 17404902] and are attributed to a broad range of biological activities. They act as antioxidants [PMID 1824129], show antimicrobial activity [PMID 16651765], facilitate mycorrhizal symbioses [PMID 12026171], screen and protect from UV and are valuable agents in preventing lipoprotein oxidation and cancer development [PMID 11172671] in humans. C-glycosideflavonoids represent the largest group of C-glycosides and are especially dominant in cereals such as maize, wheat and rice [PMID 17404902]. The special attachment of the aglycone directly to the C1 of the pyranose ring of a sugar confers high structural stability to the C-glycosides which even withstand acidic treatment. About This Pathway The pathway has been shown to proceed via 2-hydroxyflavanone precursors. This first committed reaction of the pathway is catalyzed by a cytochrome P-450 enzyme, EC 1.14.14.162, which hydoxylates the corresponding flavanones [PMID 20647377]. The C-glycosyltransferase only acts on the open form of the 2-hydroxyflavanones, i.e. dibenzoylmethane tautomers, which are subsequently glycosylated in either the 6C or 8C position of the A ring [PMID 19411659]. In vitro experiments showed that upon acidic treatment the 2-hydroxyflavanone glucosides were dehydrated to the corresponding flavones forming a mixture of 6C and 8C-glycosylflavones. However, in planta experiments demonstrated the existence of a C-glycosylflavanone dehydratase which preferentially catalyzed the formation of 6C-glycosylflavones [PMID 19411659]. C-glycosylflavones extracted from rice revealed a pattern of β-D-glucopyranose attached to 6C and β-D-arabinopyranose attached to 8C of the A-ring whereas in wheat the pattern was β-D-glucopyranose in 6C and β-D-xylopyranose in the 8C position [PMID 16494903]. To date the characterized C-glycosyltransferases only act on UDP-α-D-glucose in vitro [PMID 19411659] and the question whether or not one or more C-glycosyltransferases are involved in the pathway remains to be shown. Besides orientin and isoorientin various other C-glycosylflavones in cereals are produced from either (2S)-naringenin (see naringenin C-glucosylation) or (2S)-pinocembrin (see pinocembrin C-glucosylation). A different route that produces isoorientin directly from luteolin has been found in Gentiana triflora [PMID 25479084] (see isoorientin biosynthesis II).
